Lipoic acid metabolism - Thalassotalea fonticola
KEGG pathway tft00785
Organism: Thalassotalea fonticola (Prokaryotes > Bacteria > other Gammaproteobacteria > Thalassotalea)
Derived from the reference map by orthology, which does not show that the pathway is active here.
Only part of this genome's gene assignments is listed here.
Class: Metabolism > Metabolism of cofactors and vitamins

[Pyruvate oxidation, pyruvate => acetyl-CoA (module M00307, complete in this genome)]
1) Pyruvate + Thiamin diphosphate => 2-(alpha-Hydroxyethyl)thiamine diphosphate. Pyruvate + Thiamin diphosphate <=> 2-(alpha-Hydroxyethyl)thiamine diphosphate + CO2 (R00014, EC 1.2.4.1). Catalysed by pyruvate dehydrogenase E1 component: aceE (RI844_10465).
2) 2-(alpha-Hydroxyethyl)thiamine diphosphate + Enzyme N6-(lipoyl)lysine <=> [Dihydrolipoyllysine-residue acetyltransferase] S-acetyldihydrolipoyllysine + Thiamin diphosphate (R03270, EC 1.2.4.1). Catalysed by pyruvate dehydrogenase E1 component: aceE.
3) [Dihydrolipoyllysine-residue acetyltransferase] S-acetyldihydrolipoyllysine => Acetyl-CoA + Enzyme N6-(dihydrolipoyl)lysine. Acetyl-CoA + Enzyme N6-(dihydrolipoyl)lysine <=> CoA + [Dihydrolipoyllysine-residue acetyltransferase] S-acetyldihydrolipoyllysine (R02569, EC 2.3.1.12). Catalysed by pyruvate dehydrogenase E2 component (dihydrolipoyllysine-residue acetyltransferase): aceF (RI844_10460).
* Alternative to steps 1-3: Pyruvate => Acetyl-CoA. Pyruvate + CoA + NAD+ <=> Acetyl-CoA + CO2 + NADH + H+ (R00209, EC 1.2.1.104). Catalysed by pyruvate dehydrogenase E1 component: aceE; dihydrolipoyl dehydrogenase: lpdA (RI844_10455); pyruvate dehydrogenase E2 component (dihydrolipoyllysine-residue acetyltransferase): aceF.
4) Enzyme N6-(dihydrolipoyl)lysine <=> Enzyme N6-(lipoyl)lysine. Enzyme N6-(dihydrolipoyl)lysine + NAD+ <=> Enzyme N6-(lipoyl)lysine + NADH + H+ (R07618, EC 1.8.1.4). Catalysed by dihydrolipoyl dehydrogenase: lpdA.

[Lipoic acid biosynthesis, plants and bacteria, octanoyl-ACP => dihydrolipoyl-E2/H (module M00881, complete in this genome)]
1) Octanoyl-[acp] => [Lipoyl-carrier protein E2]-N6-octanoyl-L-lysine. Octanoyl-[acp] + Lipoyl-carrier protein E2 <=> [Lipoyl-carrier protein E2]-N6-octanoyl-L-lysine + Acyl-carrier protein (R12427, EC 2.3.1.181). Catalysed by lipoyl(octanoyl) transferase: lipB (RI844_19650).
2) [Lipoyl-carrier protein E2]-N6-octanoyl-L-lysine => Enzyme N6-(dihydrolipoyl)lysine. [Lipoyl-carrier protein E2]-N6-octanoyl-L-lysine + [Fe-S] cluster scaffold protein carrying a [4Fe-4S]2+ cluster + 2 S-Adenosyl-L-methionine + 2 Reduced [2Fe-2S] ferredoxin + 8 H+ <=> Enzyme N6-(dihydrolipoyl)lysine + [Fe-S] cluster scaffold protein + 2 Hydrogen sulfide + 4 Fe2+ + 2 L-Methionine + 2 5'-Deoxyadenosine + 2 Oxidized [2Fe-2S] ferredoxin (R12423, EC 2.8.1.8). Catalysed by lipoyl synthase: lipA (RI844_19645).
3) From the substrate of step 1: Octanoyl-[acp] => [Glycine cleavage system H]-N6-octanoyl-L-lysine. Octanoyl-[acp] + Glycine cleavage system H <=> [Glycine cleavage system H]-N6-octanoyl-L-lysine + Acyl-carrier protein (R12428, EC 2.3.1.181). Catalysed by lipoyl(octanoyl) transferase: lipB.
4) [Glycine cleavage system H]-N6-octanoyl-L-lysine => Dihydrolipoylprotein. [Glycine cleavage system H]-N6-octanoyl-L-lysine + [Fe-S] cluster scaffold protein carrying a [4Fe-4S]2+ cluster + 2 S-Adenosyl-L-methionine + 2 Reduced [2Fe-2S] ferredoxin + 8 H+ <=> Dihydrolipoylprotein + [Fe-S] cluster scaffold protein + 2 Hydrogen sulfide + 4 Fe2+ + 2 L-Methionine + 2 5'-Deoxyadenosine + 2 Oxidized [2Fe-2S] ferredoxin (R12424, EC 2.8.1.8). Catalysed by lipoyl synthase: lipA.

[Glycine cleavage system (module M00621, complete in this genome)]
1) Glycine + Lipoylprotein <=> [Protein]-S8-aminomethyldihydrolipoyllysine + CO2 (R03425, EC 1.4.4.2). Catalysed by glycine cleavage system P protein (glycine dehydrogenase): gcvP (RI844_08515).
2) [Protein]-S8-aminomethyldihydrolipoyllysine + Tetrahydrofolate <=> Dihydrolipoylprotein + 5,10-Methylenetetrahydrofolate + Ammonia (R04125, EC 2.1.2.10). Catalysed by glycine cleavage system T protein (aminomethyltransferase): gcvT (RI844_08525).
3) Dihydrolipoylprotein <=> Lipoylprotein. Dihydrolipoylprotein + NAD+ <=> Lipoylprotein + NADH + H+ (R03815, EC 1.8.1.4). Catalysed by dihydrolipoyl dehydrogenase: lpdA.
4) From the substrate of step 2: Glycine + Tetrahydrofolate => Ammonia + 5,10-Methylenetetrahydrofolate. Glycine + Tetrahydrofolate + NAD+ <=> 5,10-Methylenetetrahydrofolate + Ammonia + CO2 + NADH + H+ (R01221, EC 1.4.1.27). Catalysed by glycine cleavage system P protein (glycine dehydrogenase): gcvP; dihydrolipoyl dehydrogenase: lpdA; glycine cleavage system T protein (aminomethyltransferase): gcvT; glycine cleavage system H protein: gcvH (RI844_08520).

[Further reactions]
* [Dihydrolipoyllysine-residue succinyltransferase] S-glutaryldihydrolipoyllysine => Enzyme N6-(dihydrolipoyl)lysine + Glutaryl-CoA. Glutaryl-CoA + Enzyme N6-(dihydrolipoyl)lysine <=> CoA + [Dihydrolipoyllysine-residue succinyltransferase] S-glutaryldihydrolipoyllysine (R02571, EC 2.3.1.61). Catalysed by 2-oxoglutarate dehydrogenase E2 component (dihydrolipoamide succinyltransferase): odhB (RI844_02375).
* [Dihydrolipoyllysine-residue succinyltransferase] S-succinyldihydrolipoyllysine => Succinyl-CoA + Enzyme N6-(dihydrolipoyl)lysine. Succinyl-CoA + Enzyme N6-(dihydrolipoyl)lysine <=> CoA + [Dihydrolipoyllysine-residue succinyltransferase] S-succinyldihydrolipoyllysine (R02570, EC 2.3.1.61). Catalysed by 2-oxoglutarate dehydrogenase E2 component (dihydrolipoamide succinyltransferase): odhB.

[Modules complete in this genome]
* Glycine cleavage system (M00621)
* Pyruvate oxidation, pyruvate => acetyl-CoA (M00307)
* Lipoic acid biosynthesis, plants and bacteria, octanoyl-ACP => dihydrolipoyl-E2/H (M00881)
